Pathway: ABC transporters - Neorhizobium galegae bv. officinalis bv. officinalis HAMBI 1141
KEGG pathway ngl02010
Organism: Neorhizobium galegae bv. officinalis bv. officinalis HAMBI 1141 (Prokaryotes > Bacteria > Alphaproteobacteria > Neorhizobium)
The steps and any description are KEGG's general ones. This genome's genes are matched to them by orthology.
Class: Environmental Information Processing > Membrane transport

## Interactions and regulation (reference wiring, genes placed by orthology)
- Sulfate/Thiosulfate is linked to the complex of cysA/RG1141_CH32010 [cysA] + cysW + cysT + RG1141_CH32040 [cysP] (relation type not given).
- Orthophosphate is linked to the complex of pstB + RG1141_CH01170 [pstA] + RG1141_CH01160 [pstC] + RG1141_CH01150 [pstS] (relation type not given).
- Nitrate/Nitrite/Cyanate is linked to the complex of RG1141_CH33390 [nrtC] + RG1141_CH33380 [nrtB] + nrtA (relation type not given).
- L-Glutamine is linked to RG1141_PA07500 [glnP]/RG1141_PA07510 [glnP] (relation type not given).
- Orthophosphoric monoester is linked to the complex of RG1141_CH42900 [phnC] + phnE/RG1141_CH42870 [phnE] + RG1141_CH42890 [phnD] (relation type not given).
- Alkanesulfonate is linked to the complex of ssuB/RG1141_PA07310 [ssuB]/RG1141_PA09240 [ssuB] + ssuC/RG1141_PA07300 [ssuC]/RG1141_PA09250 [ssuC] + RG1141_PA09230 [ssuA]/RG1141_PA07290 [ssuA]/RG1141_PA14520 [ssuA] (relation type not given).
- 4-Amino-5-hydroxymethyl-2-methylpyrimidine/N-Formyl-4-amino-5-aminomethyl-2-methylpyrimidine is linked to the complex of RG1141_CH23300 [thiX] + RG1141_CH23290 [thiY] (relation type not given).
- Octopine/Nopaline is linked to the complex of RG1141_PA09840 [occP] + occQ + aotM + RG1141_PA09850 [occT]/RG1141_PA09810 [occT] (relation type not given).
- Lipo-oligosaccharide is linked to the complex of nodI + nodJ (relation type not given).
- Thiamine is linked to the complex of thiQ + RG1141_CH37230 [thiP] + RG1141_CH37220 [thiB] (relation type not given).
- Fe3+ is linked to the complex of sfuC group (sfuC, ugpC, fbpC, RG1141_CH36380 [afuC], RG1141_PA08190 [afuC], RG1141_PA00140 [afuC]) + fbpB group (fbpB, RG1141_CH20010 [afuB], RG1141_CH21840 [afuB], RG1141_PA00150 [afuB], RG1141_PA13380 [afuB], RG1141_CH30250 [afuB], RG1141_CH36360 [afuB], RG1141_PA08200 [afuB]) + RG1141_CH20030 [afuA] group (RG1141_CH20030 [afuA], RG1141_CH21850 [afuA], RG1141_PA00160 [afuA], RG1141_PA13400 [afuA], RG1141_PA13410 [afuA], RG1141_PA13420 [afuA], RG1141_PA14240 [afuA], RG1141_CH30260 [afuA], RG1141_CH36370 [afuA], RG1141_PA08180 [afuA], RG1141_CH41740 [afuA]) (relation type not given).
- Molybdate is linked to the complex of RG1141_PA00440 [modC] + RG1141_PA00450 [modB] + RG1141_PA00480 [modA] (relation type not given).
- L-Cystine is linked to the complex of RG1141_PA15150 [tcyC] + RG1141_PA15140 [tcyB] + RG1141_PA15130 [tcyA] (relation type not given).
- L-Amino acid is linked to the complex of RG1141_CH15090 [aapP]/RG1141_PA10620 [aapP] + aapM + RG1141_CH15110 [aapQ] + RG1141_CH15120 [aapJ] (relation type not given).
- Lipoprotein is linked to the complex of lolD + RG1141_CH11990 [lolC_E_F] (relation type not given).
- Mannopine is linked to the complex of RG1141_PA08370 [attB]/RG1141_PB01140 [attB] + RG1141_PB01160 [attA1]/RG1141_PA08390 [attA1] + RG1141_PB01130 [attC]/RG1141_PA08360 [attC] + RG1141_PA08380 [attA2]/RG1141_PB01150 [attA2] (relation type not given).
- Putrescine is linked to the complex of RG1141_CH03010 [potI] + RG1141_CH02990 [potG] + RG1141_CH02980 [potF] + RG1141_CH03000 [potH] (relation type not given).
- Lipopolysaccharide is linked to the complex of RG1141_CH00130 [lptB] + RG1141_CH10360 [lptG] + RG1141_CH10370 [lptF] (relation type not given).
- Heme is linked to the complex of ccmA + ccmB + ccmC (relation type not given).
- Maltose/Maltodextrin is linked to malK group (malK, smoK, ugpC, mtlK, lacK, msmX, sugC, RG1141_CH31530 [malK], RG1141_CH23040 [malK], RG1141_CH19290 [msmX], RG1141_CH05810 [msmX], RG1141_CH22570 [msmX], RG1141_PA09720 [msmX], RG1141_PA06990 [msmX], RG1141_PA04550 [msmX], RG1141_CH28880 [msmX], RG1141_PA02840 [msmX], RG1141_CH34700 [msmX], RG1141_CH32460 [msmX], RG1141_PA03130 [msmX], RG1141_PA06180 [msmX], RG1141_CH33200 [msmX], RG1141_PA12320 [msmX], RG1141_PA14440 [msmX]) (relation type not given).
- Betaine/Choline/L-Proline is linked to the complex of proV/RG1141_CH25880 [proV] + RG1141_CH25870 [proW]/RG1141_PA14800 [proW] + RG1141_CH19480 [proX]/RG1141_CH25860 [proX]/RG1141_PA14790 [proX] (relation type not given).
- Betaine/Choline/L-Proline is linked to the complex of RG1141_CH22890 [opuA] + RG1141_CH22880 [opuBD]/RG1141_CH22900 [opuBD] + RG1141_CH22910 [opuC] (relation type not given).
- Galactose oligosaccharide/Cyclomaltodextrin/Maltodextrin is linked to malK group (relation type not given).
- L-Valine/L-Leucine/L-Isoleucine is linked to the complex of RG1141_CH27520 [livF] group (RG1141_CH27520 [livF], RG1141_CH41680 [livF], RG1141_PA01350 [livF], RG1141_CH39160 [livF], RG1141_CH32110 [livF], RG1141_PA07980 [livF]) + Putative ABC tranpsorter group (Putative ABC tranpsorter, braF, RG1141_CH27530 [livG], RG1141_CH41670 [livG], RG1141_PA01340 [livG], RG1141_PA07970 [livG]) + RG1141_CH27540 [livM] group (RG1141_CH27540 [livM], RG1141_CH41660 [livM], RG1141_PA01330 [livM], RG1141_CH32090 [livM], RG1141_PA07960 [livM]) + livH group (livH, RG1141_CH10520 [livH], RG1141_CH41650 [livH], RG1141_PA01320 [livH], RG1141_CH32100 [livH], RG1141_CH39140 [livH], RG1141_PA07950 [livH]) + RG1141_CH17080 [livK] group (RG1141_CH17080 [livK], RG1141_CH27500 [livK], RG1141_CH25970 [livK], RG1141_CH41640 [livK], RG1141_PA01240 [livK], RG1141_PA01310 [livK], RG1141_CH32130 [livK], RG1141_CH39130 [livK], RG1141_PA07940 [livK]) (relation type not given).
- Melibiose/Raffinose/Isomaltotriose is linked to the complex of lacK group (lacK, msmX, sugC, RG1141_CH19290 [msmX], RG1141_CH05810 [msmX], RG1141_CH22570 [msmX], RG1141_PA09720 [msmX], RG1141_PA06990 [msmX], RG1141_PA04550 [msmX], RG1141_CH28880 [msmX], RG1141_PA02840 [msmX], RG1141_CH34700 [msmX], RG1141_CH32460 [msmX], RG1141_PA03130 [msmX], RG1141_PA06180 [msmX], RG1141_CH33200 [msmX], RG1141_PA12320 [msmX], RG1141_PA14440 [msmX]) + RG1141_CH23070 [msmG]/RG1141_CH41850 [msmG]/RG1141_CH33210 [msmG] + RG1141_CH23060 [msmF]/RG1141_CH41840 [msmF]/RG1141_CH33220 [msmF] + RG1141_CH23050 [msmE]/RG1141_CH41830 [msmE]/RG1141_CH33230 [msmE] (relation type not given).
- Mannitol/D-Sorbitol is linked to the complex of malK group + RG1141_CH31540 [smoG] + RG1141_CH31550 [smoF] + RG1141_CH31560 [smoE] (relation type not given).
- D-Methionine is linked to the complex of RG1141_CH31130 [metN] + RG1141_CH31120 [metI] + RG1141_CH31110 [metQ] (relation type not given).
- Urea is linked to the complex of urtE + urtD + urtC + urtB + RG1141_CH27390 [urtA] (relation type not given).
- Sucrose/Maltose/alpha,alpha-Trehalose is linked to the complex of aglE + aglK group (aglK, lacK, msmX, sugC, RG1141_CH19290 [msmX], RG1141_CH05810 [msmX], RG1141_CH22570 [msmX], RG1141_PA09720 [msmX], RG1141_PA06990 [msmX], RG1141_PA04550 [msmX], RG1141_CH28880 [msmX], RG1141_PA02840 [msmX], RG1141_CH34700 [msmX], RG1141_CH32460 [msmX], RG1141_PA03130 [msmX], RG1141_PA06180 [msmX], RG1141_CH33200 [msmX], RG1141_PA12320 [msmX], RG1141_PA14440 [msmX]) + aglG + aglF (relation type not given).
- Pectate/D-Galacturonate is linked to the complex of RG1141_PA03720 [togA] + RG1141_PA03730 [togN] + RG1141_PA03740 [togM] + RG1141_PA03710 [togB] (relation type not given).
- Digalacturonate is linked to the complex of RG1141_CH04450 [aguG]/RG1141_PA13520 [aguG] + RG1141_CH04460 [aguF]/RG1141_PA13530 [aguF] + RG1141_CH04470 [aguE]/RG1141_PA13580 [aguE] (relation type not given).
- Aldotetraouronic acid is linked to the complex of RG1141_PA04570 [lplC] + RG1141_PA04560 [lplB] + RG1141_PA04580 [lplA] (relation type not given).
- Dipeptide/Heme/5-Aminolevulinate is linked to the complex of oppD/dppF + oppD/RG1141_CH37620 [dppD] + dppC/RG1141_CH38110 [dppC] + dppB/RG1141_CH37600 [dppB] + RG1141_CH37590 [dppA]/RG1141_CH38090 [dppA] (relation type not given).
- alpha,alpha-Trehalose/Maltose is linked to smoK group (malK, smoK, ugpC, mtlK, RG1141_CH31530 [malK], RG1141_CH23040 [malK]) (relation type not given).
- Glutathione is linked to the complex of RG1141_CH21590 [gsiD] + RG1141_CH21600 [gsiC] + gsiB (relation type not given).
- Cellobiose is linked to lacK group (relation type not given).
- alpha-1,5-L-Arabinobiose/alpha-1,5-L-Arabinotriose/alpha-1,5-L-Arabinotetraose is linked to lacK group (relation type not given).
- Chitobiose is linked to lacK group (relation type not given).
- Phospholipid is linked to the complex of RG1141_CH16690 [mlaF] + RG1141_CH16680 [mlaE] + RG1141_CH16700 [mlaD] (relation type not given).
- Coelichelin/Fe-enterobactin is linked to the complex of RG1141_PA14630 [fagD] + RG1141_PA14620 [fepD] + RG1141_PA14600 [fepC] + RG1141_PA14610 [fepG] (relation type not given).
- Fe(III)hydroxamate is linked to the complex of fhuD + RG1141_PA06940 [fhuB] + RG1141_PA06920 [fhuC] (relation type not given).
- D-Glucose/D-Mannose is linked to the complex of lacK group + RG1141_CH19300 [gtsC]/RG1141_CH32470 [gtsC] + amyD/RG1141_CH19310 [gtsB] + RG1141_CH19320 [gtsA]/RG1141_CH32490 [gtsA] (relation type not given).
- Adenosine/Inosine/Uridine is linked to the complex of RG1141_CH43280 [bmpA]/RG1141_CH17500 [bmpA]/RG1141_CH21650 [bmpA] + RG1141_CH21670 [nupC]/RG1141_CH43310 [nupC]/RG1141_CH17490 [nupC] + RG1141_CH43290 [nupA]/RG1141_CH21700 [nupA]/RG1141_CH17470 [nupA] + RG1141_CH43300 [nupB]/RG1141_CH21660 [nupB]/RG1141_CH17480 [nupB] (relation type not given).
- Zinc cation is linked to the complex of znuC + znuB + znuA (relation type not given).
- D-Xylose is linked to the complex of RG1141_CH26900 [xylG] + xylH + RG1141_CH26880 [xylF] (relation type not given).
- AI-2/D-Ribose/D-Xylose is linked to the complex of rbsA group (rbsA, araG, RG1141_CH31230 [rbsA], RG1141_PA02920 [rbsA], RG1141_PA05380 [rbsA]) + rbsC group (rbsC, RG1141_CH38530 [rbsC], RG1141_CH31220 [rbsC], RG1141_PA09090 [rbsC], RG1141_PA09100 [rbsC]) + RG1141_PA05360 [rbsB] group (RG1141_PA05360 [rbsB], RG1141_CH38560 [rbsB], RG1141_CH38570 [rbsB], RG1141_PA02910 [rbsB], RG1141_CH31210 [rbsB], RG1141_PA09120 [rbsB]) (relation type not given).
- D-Galactofuranose is linked to the complex of ytfQ + ytfR + ytfT/yjfF (relation type not given).
- Biotin is linked to the complex of cbiQ + bioM + bioY/RG1141_CH05620 [bioY] (relation type not given).
- D-Fructose is linked to the complex of RG1141_CH23020 [frcA] + RG1141_CH23010 [frcC] + RG1141_CH23000 [frcB] (relation type not given).
- D-Rhamnose is linked to the complex of RG1141_CH34240 [rhaT] + RG1141_CH34260 [rhaQ] + RG1141_CH34250 [rhaP] + RG1141_CH34230 [rhaS] (relation type not given).
- Biotin is linked to bioY/RG1141_CH05620 [bioY] (relation type not given).
- sn-Glycerol 3-phosphate is linked to the complex of ugpC/RG1141_CH13780 [ugpC] + ugpE group (ugpE, RG1141_CH13770 [ugpE], RG1141_CH45010 [ugpE], RG1141_CH41090 [ugpE], RG1141_CH16630 [ugpE]) + ugpA group (ugpA, uspA, RG1141_CH13760 [ugpA], RG1141_CH41080 [ugpA], RG1141_CH22420 [ugpA]) + RG1141_CH13750 [ugpB] group (RG1141_CH13750 [ugpB], RG1141_CH16610 [ugpB], RG1141_CH44990 [ugpB], RG1141_CH41070 [ugpB], RG1141_CH22410 [ugpB]) (relation type not given).
- myo-Inositol is linked to the complex of RG1141_PA12130 [inositol transport system ATP-binding protein] + RG1141_PA12140 [inositol transport system permease protein] + RG1141_PA12120 [inositol transport system substrate-binding protein] (relation type not given).
- Inositol 1-phosphate is linked to the complex of RG1141_PA00380 [inoK] + RG1141_PA00390 [inoG] + RG1141_PA00400 [inoF] + RG1141_PA00410 [inoE] (relation type not given).
- Glycerol is linked to the complex of RG1141_CH01970 [glpS] + RG1141_CH01940 [glpQ] + RG1141_CH01950 [glpP] + RG1141_CH01920 [glpV] + RG1141_CH01960 [glpT] (relation type not given).

## Genes
- RG1141_CH32040: Sulfate ABC transporter, sulfate-binding protein [K02048]
- RG1141_CH06700: Sulfate ABC transporter, periplasmic sulfate-binding protein [K23163]
- cysT (RG1141_CH06710): Sulfate ABC transporter, permease protein CysT [K02046]
- cysT (RG1141_CH32030): Sulfate ABC transporter, inner membrane subunit CysT [K02046]
- cysW (RG1141_CH06720): Sulfate ABC transporter, inner membrane subunit CysW [K02047]
- cysW (RG1141_CH32020): Sulfate ABC transporter, permease protein CysW [K02047]
- cysA (RG1141_CH06730): Sulfate/thiosulfate import ATP-binding protein CysA [K02045; EC 7.3.2.3]
- RG1141_CH32010: Sulfate ABC transporter, ATPase subunit [K02045; EC 7.3.2.3]
- nrtA (RG1141_CH33370): Nitrate transport protein NrtA [K15576]
- RG1141_CH33380: Nitrate ABC transporter, inner membrane subunit [K15577]
- RG1141_CH33390: Nitrate ABC transporter, ATPase subunits C and D [K15578; EC 7.3.2.4]
- RG1141_PA09230: Aliphatic sulfonates family ABC transporter, substrate-binding protein [K15553]
- RG1141_PA07290: Aliphatic sulfonate binding protein [K15553]
- RG1141_PA14520: Putative ABC-type sulfonate transport system [K15553]
- RG1141_PA07300: Aliphatic sulfonates transmembrane abc transporterprotein [K15554]
- ssuC (RG1141_PA14530): Putative aliphatic sulfonates transport permease protein SsuC [K15554]
- RG1141_PA09250: Taurine ABC transporter, permease protein [K15554]
- RG1141_PA07310: Aliphatic sulfonates transport ATP-binding subunit [K15555; EC 7.6.2.14]
- ssuB (RG1141_PA14540): Aliphatic sulfonates import ATP-binding protein SsuB [K15555; EC 7.6.2.14]
- RG1141_PA09240: Taurine ABC transporter, ATP-binding protein [K15555; EC 7.6.2.14]
- RG1141_CH23290: Hydroxymethylpyrimidine ABC transporter substrate-binding component [K15598]
- RG1141_CH23300: Putative nitrate/sulfonate/bicarbonate ABC transporter, permease protein [K15599]
- RG1141_PA00480: Molybdate ABC transporter, periplasmic molybdate-binding protein [K02020]
- RG1141_PA00450: Molybdate ABC transporter permease protein [K02018]
- RG1141_PA00440: Molybdate ABC transporter, ATP-binding protein [K02017; EC 7.3.2.5]
- RG1141_CH20030: Fe3+ ABC transporter substrate-binding protein [K02012]
- RG1141_CH21850: Ferric transporter ATP-binding subunit [K02012]
- RG1141_PA00160: ABC-type Fe3+ transport system, periplasmic component [K02012]
- RG1141_PA13400: ABC transporter periplasmic solute-binding protein [K02012]
- RG1141_PA13410: ABC transporter periplasmic solute-binding protein [K02012]
- RG1141_PA13420: ABC transporter periplasmic solute-binding protein [K02012]
- RG1141_PA14240: Iron(III)-binding periplasmic protein [K02012]
- RG1141_CH30260: Fe(3+)-binding periplasmic protein [K02012]
- RG1141_CH36370: Fe3+ ABC transporter substrate-binding protein [K02012]
- RG1141_PA08180: Bacterial extracellular solute-binding family protein [K02012]
- RG1141_CH41740: Putative iron(III)-binding periplasmic protein (FbpA) [K02012]
- RG1141_CH20010: ABC-type Fe3+ transport system, permease component [K02011]
- RG1141_CH21840: ABC Fe3+ siderophore transporter, inner membrane subunit [K02011]
- RG1141_PA00150: ABC Fe3+ siderophore transporter, inner membrane subunit [K02011]
- RG1141_PA13380: Putative ABC transport system inner membrane permease [K02011]
- fbpB (RG1141_PA14250): Ferric transport system permease protein FbpB [K02011]
- RG1141_CH30250: Fe(3+)-transport system permease protein [K02011]
- RG1141_CH36360: Zn-dependent hydrolase (Beta-lactamase superfamily) [K02011]
- RG1141_PA08200: Binding--dependent transport system inner membrane component family protein [K02011]
- sfuC (RG1141_CH20000): Iron(III)-transport ATP-binding protein SfuC [K02010; EC 7.2.2.7]
- sfuC (RG1141_CH21830): Iron(III)-transport ATP-binding protein SfuC [K02010; EC 7.2.2.7]
- ugpC (RG1141_PA13390): Sn-glycerol-3-phosphate import ATP-binding protein UgpC [K02010; EC 7.2.2.7]
- sfuC (RG1141_PA14260): Iron(III)-transport ATP-binding protein SfuC [K02010; EC 7.2.2.7]
- fbpC (RG1141_CH30240): Fe(3+) ions import ATP-binding protein FbpC [K02010; EC 7.2.2.7]
- RG1141_CH36380: ABC transport protein, ATP-binding component [K02010; EC 7.2.2.7]
- RG1141_PA08190: Ferric cations import ATP-binding protein [K02010; EC 7.2.2.7]
- RG1141_PA00140: Spermidine/putrescine ABC transporter ATPase subunit [K02010; EC 7.2.2.7]
- RG1141_CH37220: Thiamine-binding periplasmic protein [K02064]
- RG1141_CH37230: Thiamine/thiamine pyrophosphate ABC transporter, permease protein [K02063]
- thiQ (RG1141_CH37240): Thiamine import ATP-binding protein ThiQ [K02062; EC 7.6.2.15]
- RG1141_CH02980: Putrescine ABC transporter, periplasmic putrescine-binding protein [K11073]
- RG1141_CH03010: Putrescine transporter subunit: membrane component of ABC superfamily [K11074]
- RG1141_CH03000: ABC-type spermidine/putrescine transport system, permease component I [K11075]
- RG1141_CH02990: Spermidine/putrescine ABC transporter ATPase subunit [K11076; EC 7.6.2.16]
- RG1141_PB01130: Mannopine transport system substrate-binding protein [K11077]
- RG1141_PA08360: Mannopine transport system substrate-binding protein [K11077]
- RG1141_PA08370: ABC-type spermidine/putrescine transport system, permease component II [K11078]
- RG1141_PB01140: ABC-type spermidine/putrescine transport system, permease component II [K11078]
- RG1141_PA08380: ABC-type spermidine/putrescine transport system, permease component I [K11079]
- RG1141_PB01150: ABC-type spermidine/putrescine transport system, permease component I [K11079]
- RG1141_PB01160: Spermidine/putrescine ABC transporter ATPase subunit [K11080]
- RG1141_PA08390: Spermidine/putrescine ABC transporter ATPase subunit [K11080]
- RG1141_CH19480: Glycine betaine/proline ABC transporter, periplasmic glycine betaine/proline-binding protein [K02002]
- RG1141_CH25860: Choline ABC transporter, periplasmic binding protein [K02002]
- RG1141_PA14790: Glycine betaine/proline ABC transporter, periplasmic glycine betaine/proline-binding protein [K02002]
- RG1141_CH25870: Choline ABC transporter, permease protein [K02001]
- RG1141_PA14800: Histidine ABC transporter, permease protein [K02001]
- RG1141_CH25880: Choline ABC transporter, ATP-binding protein [K02000; EC 7.6.2.9]
- proV (RG1141_PA14810): Putative glycine betaine/L-proline transport ATP-binding protein ProV [K02000; EC 7.6.2.9]
- RG1141_CH22910: Substrate-binding region of ABC-type glycine betaine transport system [K05845]
- RG1141_CH22880: Amine ABC transporter, permease protein [K05846]
- RG1141_CH22900: Amine ABC transporter, permease protein [K05846]
- RG1141_CH22890: Amine ABC transporter, ATP-binding protein [K05847; EC 7.6.2.9]
- malK (RG1141_PA04010): Maltose/maltodextrin ABC transporter, ATP-binding protein MalK [K10111; EC 7.5.2.-]
- RG1141_CH31530: ABC sorbitol/mannitol transporter, ATPase subunit [K10111; EC 7.5.2.-]
- smoK (RG1141_CH41870): ATP-binding transport protein SmoK [K10111; EC 7.5.2.-]
- ugpC (RG1141_PA14890): Sn-glycerol-3-phosphate import ATP-binding protein UgpC [K10111; EC 7.5.2.-]
- mtlK (RG1141_CH34610): Polyol ABC transporter, ATP-binding protein MtlK [K10111; EC 7.5.2.-]
- mtlK (RG1141_PA13540): Polyol ABC transporter, ATP-binding protein MtlK [K10111; EC 7.5.2.-]
- mtlK (RG1141_PA02660): Polyol ABC transporter, ATP-binding protein MtlK [K10111; EC 7.5.2.-]
- mtlK (RG1141_CH22700): Polyol ABC transporter, ATP-binding protein MtlK [K10111; EC 7.5.2.-]
- RG1141_CH23040: Alpha-glucosides ABC transporter, ATP-binding protein [K10111; EC 7.5.2.-]
- RG1141_CH19290: ABC transporter, carbohydrate uptake transporter-1 (CUT1) family, ATP-binding protein [K10112; EC 7.5.2.-]
- RG1141_CH05810: ATPase component of ABC-type sugar transporter [K10112; EC 7.5.2.-]
- RG1141_CH22570: ATPase component of ABC-type sugar transporter [K10112; EC 7.5.2.-]
- RG1141_PA09720: ABC transporter, carbohydrate uptake transporter-1 (CUT1) family, ATP-binding protein [K10112; EC 7.5.2.-]
- lacK (RG1141_CH41890): Lactose transport ATP-binding protein LacK [K10112; EC 7.5.2.-]
- RG1141_PA06990: Glycerol-3-phosphate transporter ATP-binding subunit [K10112; EC 7.5.2.-]
- RG1141_PA04550: Sn-glycerol-3-phosphate transport ATP-binding protein [K10112; EC 7.5.2.-]
- RG1141_CH28880: Carbohydrate ABC transporter ATP-binding protein, CUT1 family [K10112; EC 7.5.2.-]
- RG1141_PA02840: ATPase component of ABC-type sugar transporter [K10112; EC 7.5.2.-]
- RG1141_CH34700: ATPase component of ABC-type sugar transporter [K10112; EC 7.5.2.-]
- RG1141_CH32460: ABC transporter, carbohydrate uptake transporter-1 (CUT1) family, ATP-binding protein [K10112; EC 7.5.2.-]
- RG1141_PA03130: ATPase component of ABC-type sugar transporter [K10112; EC 7.5.2.-]
- RG1141_PA06180: ATPase component of ABC-type sugar transporter [K10112; EC 7.5.2.-]
- msmX (RG1141_PA13870): Multiple sugar-binding transport ATP-binding protein MsmX [K10112; EC 7.5.2.-]
- RG1141_CH33200: ATPase component of ABC-type sugar transporter [K10112; EC 7.5.2.-]
- sugC (RG1141_PA08110): Sugar-transport ATP-binding protein ABC transporter SugC [K10112; EC 7.5.2.-]
- RG1141_PA12320: ATPase component of ABC-type sugar transporter [K10112; EC 7.5.2.-]
- RG1141_PA14440: Sn-glycerol-3-phosphate ABC transporter, ATP-binding protein [K10112; EC 7.5.2.-]
- RG1141_CH23050: N-Acetyl-D-glucosamine ABC transport system sugar-binding protein [K10117]
- RG1141_CH41830: N-Acetyl-D-glucosamine ABC transport system sugar-binding protein [K10117]
- RG1141_CH33230: Putative fructose amino acid-binding lipoprotein [K10117]
- RG1141_CH23060: Binding-protein-dependent transport system inner membrane component [K10118]
- RG1141_CH41840: Binding-protein-dependent transport system inner membrane component [K10118]
- RG1141_CH33220: Transporter [K10118]
- RG1141_CH23070: ABC-type sugar transport system, permease component [K10119]
- RG1141_CH41850: Binding-protein-dependent transport system inner membrane component [K10119]
- RG1141_CH33210: Putative sugar ABC transporter (Permease protein); exported protein [K10119]
- RG1141_CH31560: Putative sorbitol/mannitol ABC transporter, periplasmic sorbitol/mannitol-binding protein [K10227]
- RG1141_CH31550: Putative sorbitol/mannitol ABC transporter, permease protein [K10228]
- RG1141_CH31540: Putative sorbitol/mannitol ABC transporter, permease protein [K10229]
- aglE (RG1141_CH02800): Alpha-glucosides-binding periplasmic protein AglE [K10232]
- aglE (RG1141_PA06150): Alpha-glucosides-binding periplasmic protein AglE [K10232]
- aglF (RG1141_CH02810): Alpha-glucoside transport system permease protein AglF [K10233]
- aglF (RG1141_PA06160): Alpha-glucoside transport system permease protein AglF [K10233]
- aglG (RG1141_CH02820): Alpha-glucoside transport system permease protein AglG [K10234]
- aglG (RG1141_PA06170): Alpha-glucoside transport system permease protein AglG [K10234]
- aglK (RG1141_CH02840): Alpha-glucoside transport ATP-binding protein AglK [K10235]
- RG1141_PA03710: Putative oligogalacturonide ABC transport system periplasmic binding component [K10192]
- RG1141_PA03740: Putative oligogalacturonide ABC transport system inner membrane permease [K10193]
- RG1141_PA03730: Putative oligogalacturonide ABC transport system inner membrane component [K10194]
- RG1141_PA03720: Oligogalacturonide ABC transporter, ATP-binding protein [K10195]
- RG1141_CH04470: Extracellular solute-binding protein family 1 [K17241]
- RG1141_PA13580: Extracellular solute-binding protein family 1 [K17241]
- RG1141_CH04460: ABC transporter [K17242]
- RG1141_PA13530: Sugar ABC transporter, permease protein [K17242]
- RG1141_CH04450: Arabinose/arabinan permease [K17243]
- RG1141_PA13520: ABC transporter [K17243]
- RG1141_PA04580: Bacterial extracellular solute-binding family protein [K17318]
- RG1141_PA04560: Binding--dependent transport system inner membrane component family protein [K17319]
- RG1141_PA04570: Binding-protein-dependent transport system inner membrane component [K17320]
- sbpA (RG1141_CH22040): Multiple sugar-binding periplasmic protein SbpA [K10546]
- RG1141_CH22020: ABC-type xylose transport system, permease component [K10547]
- araG (RG1141_CH22030): L-arabinose transport ATP-binding protein AraG [K10548; EC 7.5.2.-]
- RG1141_CH16700: Mammalian cell entry domain protein [K02067]
- RG1141_CH16680: Sulfate transporter/antisigma-factor [K02066]
- RG1141_CH16690: ABC-type transport system involved in resistance to organic solvents, ATPase component [K02065]
- RG1141_CH43280: Basic membrane lipoprotein [K07335]
- RG1141_CH17500: Bmp family protein [K07335]
- RG1141_CH21650: Bmp family protein [K07335]
- RG1141_CH43300: Inner-membrane translocator [K23535]
- RG1141_CH21660: Inner-membrane translocator [K23535]
- RG1141_CH17480: Inner-membrane translocator [K23535]
- RG1141_CH21670: Putative ABC-type transport system, permease component [K23536]
- RG1141_CH43310: Putative ABC-type transport system, permease component [K23536]
- RG1141_CH17490: Putative ABC-type transport system, permease component [K23536]
- RG1141_CH43290: Putative carbohydrate transport ATP-binding protein [K23537]
- RG1141_CH21700: Xylose ABC superfamily ATP binding cassette transporter, ABC protein [K23537]
- RG1141_CH17470: ATPase component of uncharacterized ABC-type transporter [K23537]
- RG1141_CH19320: Probable binding protein component of ABC sugar transporter [K17315]
- RG1141_CH32490: ABC transporter, carbohydrate uptake transporter-1 (CUT1) family, periplasmic carbohydrate-binding protein [K17315]
- RG1141_CH19310: Permease component of ABC-type sugar transporter [K17316]
- amyD (RG1141_CH32480): Probable starch degradation products transport system permease protein AmyD [K17316]
- RG1141_CH19300: ABC-type sugar transport system, permease component [K17317]
- RG1141_CH32470: ABC transporter, carbohydrate uptake transporter-1 (CUT1) family, permease protein [K17317]
- RG1141_PA05360: Periplasmic binding protein/LacI transcriptional regulator [K10439]
- RG1141_CH38560: Putative sugar (D-ribose) ABC transporter (Periplasmic binding protein) [K10439]
- RG1141_CH38570: D-ribose-binding periplasmic protein [K10439]
- RG1141_PA02910: D-allose-binding periplasmic protein [K10439]
- RG1141_CH31210: ABC sugar transporter, periplasmic ligand binding protein [K10439]
- RG1141_PA09120: Ribose ABC transporter, periplasmic D-ribose-binding protein [K10439]
- rbsC (RG1141_PA05370): Ribose transport system permease RbsC [K10440]
- RG1141_CH38530: Putative ribose ABC transporter permease protein [K10440]
- rbsC (RG1141_CH38590): Ribose transport system permease protein RbsC [K10440]
- rbsC (RG1141_PA02930): Ribose transport system permease RbsC [K10440]
- RG1141_CH31220: Ribose ABC transporter permease [K10440]
- RG1141_PA09090: Inner-membrane translocator [K10440]
- RG1141_PA09100: Permease component of ribose/xylose/arabinose/galactoside ABC-type transporter [K10440]
- rbsA (RG1141_CH38580): Ribose ABC transporter, ATP-binding protein RbsA [K10441; EC 7.5.2.7]
- RG1141_CH31230: Putative ABC transporter, ATP binding subunit ( high-affinity D-ribose transport) [K10441; EC 7.5.2.7]
- RG1141_PA02920: L-arabinose transporter ATP-binding protein [K10441; EC 7.5.2.7]
- RG1141_PA05380: Putative ribose/galactose/methyl galactoside import ATP-binding protein 1 [K10441; EC 7.5.2.7]
- araG (RG1141_PA09110): L-arabinose transport ATP-binding protein AraG [K10441; EC 7.5.2.7]
- ytfQ (RG1141_CH22080): ABC transporter periplasmic-binding protein YtfQ [K23508]
- ytfT (RG1141_CH22100): Inner membrane ABC transporter permease protein YtfT [K23509]
- yjfF (RG1141_CH22110): Putative sugar ABC transport system, permease protein YjfF [K23509]
- ytfR (RG1141_CH22090): Putative sugar transport system ATP-binding protein YtfR [K10820; EC 7.5.2.9]
- RG1141_CH26880: D-xylose ABC transporter, periplasmic substrate-binding protein [K10543]
- xylH (RG1141_CH26890): Xylose transport system permease protein XylH [K10544]
- RG1141_CH26900: Xylose ABC transporter, ATP-binding protein [K10545; EC 7.5.2.10]
- RG1141_CH23000: Fructose ABC transporter, substrate-binding protein [K10552]
- RG1141_CH23010: Fructose ABC transporter, permease protein [K10553]
- RG1141_CH23020: Monosaccharide ABC transporter ATP-binding protein, CUT2 family [K10554]
- RG1141_CH34230: Rhamnose ABC transporter, periplasmic rhamnose-binding protein [K10559]
- RG1141_CH34250: Rhamnose ABC transporter membrane protein [K10560]
- RG1141_CH34260: Rhamnose ABC transport system permease component [K10561]
- RG1141_CH34240: Rhamnose ABC transport system ATP-binding component [K10562; EC 7.5.2.-]
- RG1141_PA12120: Rhizopine ABC transporter, substrate-binding protein [K17213]
- RG1141_PA12140: Inositol transport system permease protein [K17214]
- RG1141_PA12130: Putative ribose/galactose/methyl galactoside import ATP-binding protein [K17215]
- RG1141_PA00410: Maltose-binding periplasmic protein [K17237]
- RG1141_PA00400: ABC-type sugar transport system [K17238]
- RG1141_PA00390: Maltose/maltodextrin transport system permease [K17239]
- RG1141_PA00380: Carbohydrate ABC transporter ATP-binding protein, CUT1 family [K17240]
- RG1141_CH01920: ABC sugar (Glycerol) transporter, periplasmic binding protein [K17321]
- RG1141_CH01950: ABC sugar (Glycerol) transporter, inner membrane subunit [K17322]
- RG1141_CH01940: ABC sugar (Glycerol) transporter, inner membrane subunit [K17323]
- RG1141_CH01970: ATPase component of ABC-type sugar transporter [K17324]
- RG1141_CH01960: Sn-glycerol-3-phosphate transport ATP-binding protein [K17325]
- RG1141_CH13750: Glycerol-3-phosphate transporter periplasmic binding protein [K05813]
- RG1141_CH16610: Putative glycerol-3-phosphate ABC transporter, glycerol-3-phosphate-binding protein [K05813]
- RG1141_CH44990: Glycerol-3-phosphate transporter periplasmic binding protein [K05813]
- RG1141_CH41070: Glycerol-3-phosphate transporter periplasmic binding protein [K05813]
- RG1141_CH22410: Extracellular solute-binding protein family 1 [K05813]
- RG1141_CH13760: SN-glycerol-3-phosphate ABC transporter, permease protein [K05814]
- ugpA (RG1141_CH45000): Sn-glycerol-3-phosphate transport system permease protein UgpA [K05814]
- RG1141_CH41080: Sn-glycerol-3-phosphate ABC transporter, permease protein [K05814]
- RG1141_CH22420: N-acetylneuraminate transport system permease protein [K05814]
- uspA (RG1141_CH16620): UspA [K05814]
- RG1141_CH13770: Sn-glycerol-3-phosphate transport system permease protein [K05815]
- RG1141_CH45010: Sn-glycerol-3-phosphate transport system permease protein [K05815]
- RG1141_CH41090: Sn-glycerol-3-phosphate transport system permease protein [K05815]
- ugpE (RG1141_CH22430): Sn-glycerol-3-phosphate transport membrane protein ABC transporter UgpE [K05815]
- RG1141_CH16630: Glycerol-3-phosphate ABC transporter, permease protein [K05815]
- RG1141_CH13780: Glycerol-3-phosphate transporter ATP-binding subunit [K05816; EC 7.6.2.10]
- ugpC (RG1141_CH45020): Sn-glycerol-3-phosphate import ATP-binding protein UgpC [K05816; EC 7.6.2.10]
- RG1141_CH01150: Phosphate ABC transporter, periplasmic phosphate-binding protein [K02040]
- RG1141_CH01160: High-affinity phosphate transport protein (ABC superfamily, membrane) [K02037]
- RG1141_CH01170: Phosphate ABC transporter, permease protein [K02038]
- pstB (RG1141_CH01180): Phosphate ABC transporter, ATP-binding protein PstB [K02036; EC 7.3.2.1]
- RG1141_CH42890: Phosphonate ABC transporter, periplasmic phosphonate binding protein [K02044]
- RG1141_CH42870: ABC transporter, membrane spanning protein (Phosphonate) [K02042]
- phnE (RG1141_CH42880): Phosphonate ABC transporter, permease protein PhnE [K02042]
- RG1141_CH42900: Phosphonate ABC transporter, ATP-binding protein [K02041; EC 7.3.2.2]
- RG1141_PA07500: Amino acid ABC transporter, permease protein [K10037]
- RG1141_PA07510: ABC transporter, permease protein [K10037]
- RG1141_PA09850: Nopaline ABC transporter, substrate-binding protein [K10018]
- RG1141_PA09810: Nopaline ABC transporter, substrate-binding protein [K10018]
- aotM (RG1141_PA09830): Arginine/ornithine transport protein AotM [K10019]
- occQ (RG1141_PA09820): Octopine transport system permease protein OccQ [K10020]
- RG1141_PA09840: ABC-type histidine transport system, ATPase component [K10021; EC 7.4.2.1]
- RG1141_CH15120: General L-amino acid-binding periplasmic protein [K09969]
- RG1141_CH15110: Amino acid ABC transporter, permease protein [K09970]
- aapM (RG1141_CH15100): General L-amino acid transport system permease protein AapM [K09971]
- RG1141_CH15090: General L-amino acid transport ATP-binding subunit [K09972; EC 7.4.2.1]
- RG1141_PA10620: General L-amino acid transport ATP-binding subunit [K09972; EC 7.4.2.1]
- RG1141_PA15130: Solute-binding protein/glutamate receptor [K02424]
- RG1141_PA15140: His/Glu/Gln/Arg/opine family amino ABC transporter, permease, 3-TM region [K10009]
- RG1141_PA15150: Amino acid ABC transporter, ATP-binding protein [K10010; EC 7.4.2.1]
- RG1141_CH17080: Extracellular ligand-binding receptor [K01999]
- RG1141_CH27500: Leu/Ile/Val-binding protein family [K01999]
- RG1141_CH25970: Branched-chain amino acid ABC transporter, perisplasmic amino acid-binding protein, putative [K01999]
- RG1141_CH41640: Extracellular ligand-binding receptor [K01999]
- RG1141_PA01240: Extracellular ligand-binding receptor [K01999]
- RG1141_PA01310: Extracellular ligand-binding receptor [K01999]
- RG1141_CH32130: Branched-chain amino acid ABC transporter [K01999]
- RG1141_CH39130: Extracellular ligand-binding receptor [K01999]
- RG1141_PA07940: Extracellular ligand-binding receptor [K01999]
- livH (RG1141_CH27550): High-affinity branched-chain amino acid transport system permease protein LivH [K01997]
- RG1141_CH10520: Branched-chain amino acid transport system / permease component family protein [K01997]
- RG1141_CH41650: Inner-membrane translocator [K01997]
- RG1141_PA01320: Inner-membrane translocator [K01997]
- RG1141_CH32100: Putative amino acid uptake ABC transporter, permease protein [K01997]
- RG1141_CH39140: Branched-chain amino acid ABC transporter, permease protein [K01997]
- RG1141_PA07950: Putative Branched-chain amino acid ABC transporter (Permease protein); livH-like protein [K01997]
- Putative ABC tranpsorter (RG1141_CH39150): branched-chain amino acid transport protein [K01995]
- RG1141_CH27540: Leucine/isoleucine/valine transporter permease subunit [K01998]
- RG1141_CH41660: Inner-membrane translocator [K01998]
- RG1141_PA01330: Branched-chain amino acid ABC transporter, permease protein [K01998]
- RG1141_CH32090: ABC-type branched-chain amino acid transport system, permease component [K01998]
- RG1141_PA07960: High-affinity branched-chain amino acid ABC transporter, permease protein [K01998]
- RG1141_CH27530: High-affinity branched-chain amino acid ABC transporter (ATP-binding protein) [K01995]
- RG1141_CH41670: Branched-chain amino acid ABC transporter, ATP-binding protein [K01995]
- braF (RG1141_CH32120): Branched-chain amino acid transport protein BraF [K01995]
- RG1141_PA01340: ABC-type branched-chain amino acid transport system, ATPase component [K01995]
- RG1141_PA07970: High-affinity branched-chain amino acid transport ATP-binding proteinlivG [K01995]
- RG1141_CH27520: High-affinity branched-chain amino acid ABC transporter, ATP-binding protein [K01996]
- RG1141_CH41680: Amino acid/amide ABC transporter ATP-binding protein 2, HAAT family [K01996]
- RG1141_PA01350: High-affinity branched-chain amino acid transport ATP-binding protein [K01996]
- RG1141_CH39160: Branched-chain amino acid ABC transporter, ATP-binding protein [K01996]
- RG1141_CH32110: ABC transporter, hydrophobic amino acid uptake transporter (HAAT) family, ATP-binding protein [K01996]
- RG1141_PA07980: Amino acid/amide ABC transporter ATP-binding protein 2, HAAT family (TC 3.A.1.4.-) [K01996]
- RG1141_CH31110: Lipoprotein, YaeC family [K02073]
- RG1141_CH31120: D-and L-methionine ABC transporter, membrane component [K02072]
- RG1141_CH31130: D-methionine ABC transporter, ATP-binding protein [K02071]
- RG1141_CH27390: Urea ABC transporter, urea binding protein [K11959]
- urtB (RG1141_CH27380): Urea ABC transporter, permease protein UrtB [K11960]
- urtC (RG1141_CH27370): Urea ABC transporter, permease protein UrtC [K11961]
- urtD (RG1141_CH27360): Urea ABC transporter, ATP-binding protein UrtD [K11962]
- urtE (RG1141_CH27350): Urea ABC transporter, ATP-binding protein UrtE [K11963]
- RG1141_CH37590: Dipeptide ABC transporter periplasmic dipeptide-binding protein [K12368]
- RG1141_CH38090: ABC-type dipeptide transport system, periplasmic component [K12368]
- RG1141_CH37600: Dipeptide ABC transporter, permease protein [K12369]
- dppB (RG1141_CH38100): Dipeptide transport system permease protein DppB [K12369]
- dppC (RG1141_CH37610): DppC [K12370]
- RG1141_CH38110: Dipeptide transport system permease protein [K12370]
- RG1141_CH37620: ABC peptide transporter [K12371]
- oppD (RG1141_CH38120): Oligopeptide-transport ATP-binding protein ABC transporter OppD [K12371, K12372]
- dppF (RG1141_CH37630): Dipeptide transport ATP-binding protein DppF [K12372]
- gsiB (RG1141_CH21610): Glutathione-binding protein GsiB [K13889]
- RG1141_CH21600: Glutathione ABC transporter, permease protein [K13890]
- RG1141_CH21590: D-ala-D-ala transporter subunit [K13891]
- RG1141_CH43080: ABC-type oligopeptide transport system, periplasmic component [K13893]
- RG1141_CH43090: ABC peptide transporter, inner membrane subunit [K13894]
- RG1141_CH43100: ABC transporter, membrane spanning protein (Peptide) [K13895]
- RG1141_CH43130: ABC-type uncharacterized transport system, duplicated ATPase component [K13896]
- RG1141_PA14630: Periplasmic binding family protein [K25286]
- RG1141_PA14620: FecCD transport family protein [K23186]
- RG1141_PA14610: FecCD transport family protein [K23187]
- RG1141_PA14600: ABC-type Fe3+-siderophore transport system, ATP-binding protein [K23188; EC 7.2.2.17, 7.2.2.-]
- fhuD (RG1141_PA06930): Iron(3+)-hydroxamate-binding protein FhuD [K23227]
- RG1141_PA06940: Iron-hydroxamate transporter, permease subunit [K23228]
- RG1141_PA06920: Iron-hydroxamate transporter ATP-binding subunit [K10829; EC 7.2.2.16]
- znuA (RG1141_CH19220): High-affinity zinc uptake system protein ZnuA [K09815]
- znuB (RG1141_CH19200): High-affinity zinc uptake system membrane protein ZnuB [K09816]
- znuC (RG1141_CH19210): Zinc ABC transporter, ATP-binding protein ZnuC [K09817; EC 7.2.2.20]
- RG1141_CH05620: BioY family protein [K03523]
- bioY (RG1141_CH06390): Biotin biosynthesis protein BioY [K03523]
- cbiQ (RG1141_CH05630): ABC-type cobalt transport system, permease component CbiQ [K16783]
- bioM (RG1141_CH05640): ATP-binding protein BioM [K16784; EC 7.6.2.-]
- nodJ (RG1141_PB00660): Nodulation ABC transporter NodJ [K09694]
- nodI (RG1141_PB00650): Nodulation ABC transporter NodI [K09695]
- RG1141_CH11990: Lipoprotein releasing system, transmembrane protein, LolC/E family [K09808]
- lolD (RG1141_CH12000): Lipoprotein-releasing system ATP-binding protein LolD [K09810; EC 7.6.2.-]
- ccmD (RG1141_CH36670): Heme exporter protein CcmD [K02196]
- ccmC (RG1141_CH36660): Heme exporter protein CcmC [K02195]
- ccmB (RG1141_CH36650): Heme exporter protein CcmB [K02194]
- ccmA (RG1141_CH36640): Cytochrome c biogenesis ATP-binding export protein CcmA [K02193; EC 7.6.2.5]
- RG1141_CH10370: Permease YjgP/YjgQ family protein [K07091]
- RG1141_CH10360: Permease YjgP/YjgQ family protein [K11720]
- RG1141_CH00130: Probable ABC transporter ATP-binding protein in ntrA/rpoN 5'region [K06861; EC 7.5.2.5]
- RG1141_CH35340: Cell division ABC transporter (Membrane component) [K09811]
- ftsE (RG1141_CH35330): Cell division ATP-binding protein FtsE [K09812]
- msbA (RG1141_PA04220): Lipid A export permease/ATP-binding protein MsbA [K11085; EC 7.5.2.6]
- RG1141_PA05600: ATP-coupled transporter [K11085; EC 7.5.2.6]
- RG1141_CH22000: ABC-type transport system ATP-binding/permease protein [K18889]
- RG1141_CH22010: ABC transporter, ATP-binding protein [K18890]
- RG1141_CH09850: Putative ABC multidrug transporter, fused ATPase and permease domains [K24821]
- RG1141_CH25300: ATP-binding protein B [K18893]
- pumP (RG1141_CH09820): ABC-type multidrug efflux PumP [K18893]
- RG1141_CH25330: ATP-binding protein A [K18893]
- RG1141_CH33650: Toxin secretion ATP-binding protein [K12541]
- RG1141_PB00910: Type I secretion system ATPase [K12536]
- aprD (RG1141_CH28500): Alkaline protease secretion ATP-binding protein AprD [K12536]
- aprD (RG1141_CH33960): Alkaline protease secretion ATP-binding protein AprD [K12536]
- RG1141_CH30330: ABC transporter domain-containing protein [K02471]
